Glyoxylate Metabolism in Orrella dioscoreae
Subsystem of EMBL GEMs Orrella dioscoreae, a genome-scale metabolic model of Orrella dioscoreae. It holds 3 reactions and 4 genes.
The model file names no subsystems; reactions are grouped by the subsystem or pathway that their identifiers have in BiGG, VMH, KEGG or MetaCyc, so a group may be only a fragment of its pathway.

reaction | equation | compartment | EC | gene rule | PMID
Glycerate kinase | ATP + (R)-Glycerate → 3-Phospho-D-glycerate + ADP + H+ | cytosol | 2.7.1.31 | WP_067749214.1 | -
Glycolate dehydrogenase (NAD) | Glyoxylate + H+ + Nicotinamide adenine dinucleotide - reduced → Glycolate + Nicotinamide adenine dinucleotide | cytosol | 1.1.1.79 | WP_067750536.1 or WP_067752764.1 or WP_067755886.1 | -
Glycolate dehydrogenase (NADP) | Glyoxylate + H+ + Nicotinamide adenine dinucleotide phosphate - reduced → Glycolate + Nicotinamide adenine dinucleotide phosphate | cytosol | 1.1.1.79 | WP_067750536.1 or WP_067752764.1 or WP_067755886.1 | -

Genes: WP_067749214.1, WP_067750536.1, WP_067752764.1, WP_067755886.1